N-glycan degradation in Galerina marginata CBS 339.88

Class: Glycan metabolism. Proteins placed by automatic annotation (unreviewed entries).

Other members. Genes: GALMADRAFT_138324 (A0A067TGT7)
